L-valine biosynthesis in Camphora micrantha

Class: Amino-acid biosynthesis. Proteins placed by automatic annotation (unreviewed entries).

Sub-pathway: L-valine from pyruvate
Step 1 of 4: acetolactate synthase (EC 2.2.1.6). Genes: CKAN_02255300 (A0A3S3R2B1)
  2 pyruvate + H(+) = (2S)-2-acetolactate + CO2 [RHEA:25249]
Step 2 of 4: ketol-acid reductoisomerase (NADP(+)) (EC 1.1.1.86); ketol-acid reductoisomerase [NAD(P)(+)] (EC 1.1.1.383). Genes: CKAN_02388200 (A0A3S4PT90)
  (2R)-2,3-dihydroxy-3-methylbutanoate + NADP(+) = (2S)-2-acetolactate + NADPH + H(+) [RHEA:22068]
  (2R,3R)-2,3-dihydroxy-3-methylpentanoate + NADP(+) = (S)-2-ethyl-2-hydroxy-3-oxobutanoate + NADPH + H(+) [RHEA:13493]
Step 3 of 4: dihydroxy-acid dehydratase (EC 4.2.1.9). Genes: CKAN_02543800 (A0A3S3R6D0)
  (2R)-2,3-dihydroxy-3-methylbutanoate = 3-methyl-2-oxobutanoate + H2O [RHEA:24809]
  (2R,3R)-2,3-dihydroxy-3-methylpentanoate = (S)-3-methyl-2-oxopentanoate + H2O [RHEA:27694]

Not placed at a step:
Other members. Genes: CKAN_00008100 (A0A3S3M8J4), CKAN_02110300 (A0A3S3P2Q8)
